L-arabinose degradation via L-ribulose in Nonomuraea deserti

Class: Carbohydrate degradation. Proteins placed by automatic annotation (unreviewed entries).

Sub-pathway: D-xylulose 5-phosphate from L-arabinose (bacterial route)
Step 1 of 3: L-arabinose isomerase (EC 5.3.1.4). Genes: araA (E1292_30650, A0A4R4VBG9)
  beta-L-arabinopyranose = L-ribulose [RHEA:14821]
Step 2 of 3: ribulokinase (EC 2.7.1.16). Genes: araB (E1292_30640, A0A4R4V3W2)
  L-ribulose + ATP = L-ribulose 5-phosphate + ADP + H(+) [RHEA:22072]
